L-ascorbate degradation V

Organism: Cajanus Cajan
Source: PigeonpeaCyc enzyme list, placed on PMN pathways by enzyme name (computationally predicted pathway/genome database)

Identifier: PWY-6959
Pathway class: L-Ascorbate Degradation
Evidence in the reference record: computational

Summary (from the reference record of this pathway):
Summary from MetaCyc:

General Background

L-ascorbate, also known as vitamin C, fulfils multiple essential roles in both plants and animals. Being a strong reducing agent, it functions as an antioxidant and a redox buffer. It is also a cofactor for several enzymes, which are involved in many important pathways, including collagen hydroxylation, carnitine biosynthesis, norepinephrine biosynthesis, and hormone and tyrosine metabolism. In plants L-ascorbate is also implicated in defense against pathogens and in control of plant growth and development. A significant proportion of a plant’s ascorbate is found in the apoplast (the aqueous solution permeating the cell walls) [PMID 15608627].

Under aerobic conditions L-ascorbate is oxidized in cells to dehydroascorbate (via the radical monodehydroascorbate radical), which can be recycled back to ascorbate by the ascorbate glutathione cycle. However, once formed, dehydroascorbate can be further broken down in vivo by irreversible reactions, escaping the ascorbate glutathione cycle.

Several pathways for the irreversible catabolism of ascorbate have been described. Facultatively aerobic bacteria such as Escherichia coli and Klebsiella pneumoniae degrade L-ascorbate by different pathways under aerobic and anaerobic conditions (see L-ascorbate degradation II (bacterial, aerobic) and L-ascorbate degradation I (bacterial, anaerobic)). The anaerobic pathway begins with phosphorylation of ascorbate (mediated by a PTS-type transporter), while the aerobic pathway proceeds via 2,3-didehydro-L-gulonate. Both pathways produce D-xylulose 5-phosphate, a centeral metabolite that is fed into the pentose phosphate pathway [PMID 18708499].

Plants from the Vitaceae family (e.g. grapes) metabolize ascorbate to L-tartrate via the intermediates 2-keto-L-gulonate and L-idonate (see pathway L-ascorbate degradation IV). The tartrate skeleton is derived from carbons 1-4 of L-ascorbate, indicating a cleavage between carbons 4 and 5 [PMID 16567629]. 

The geraniaceous plant Pelargonium crispum metabolizes ascorbate to L-tartrate and oxalate via a different pathway, with L-threonate, rather than L-idonate, as an intermediate (see pathway L-ascorbate degradation III). In this case the tartrate skeleton is derived from carbons 3-6 of L-ascorbate, indicating a cleavage between carbons 2 and 3 [PMID 15862089]. Grapes are also known to accumulate oxalate, and thus may be using both pathways to generate tartrate.

About This Pathway

2,3-didehydro-L-gulonate (DKG) is a well established degradation product of dehydroascorbate (DHA), although the pathway(s) it is involved in are not well characterized. A study of ascorbate degradation by human lens homogenates found that under non-oxidative conditions DHA was hydrolyzed to DKG, which was subsequently converted to oxalate and L-erythrulose [PMID 10727845]. These findings contradicted an earlier study of L-ascorbate degradation into oxalate in several plants, which found that DKG was a very poor substrate for oxalate production (although it is possible that the pathways differ among plants and animals) [PMID 16659288].

This pathway describes the findings of a careful study that evaluated the different chemical reactions involved in DHA catabolism in the plant apoplast [PMID 21846329]. The study determined that DHA is a branch point in ascorbate catabolism - under oxidative conditions it is oxidized to oxalate and its esters (see L-ascorbate degradation III), while under non-oxidative conditions it is hydrolyzed to DKG. The oxidation:hydrolysis ratio is determined by the concentration of reactive oxygen species. 

Under non-enzymatic, non-oxidative conditions, DKG was formed slowly and converted to 2-carboxy-L-xylonolactone, which was reversibly de-lactonized to 2-carboxy-L-threo-pentonate [PMID 21846329]. There was little evidence for enzyme activity in the catabolism of DKG. The presence of either L-ascorbate or hydrogen peroxide supressed the formation of 2-carboxy-L-xylonolactone, suggesting that DKG was diverted under these conditions to competing oxidative pathways.

The fact that the pathway proceeds non-enzymatically suggests that it may occur in the apoplast of most, if not all plants.

Reactions in order:
1. 2 L-ascorbate + hydrogen peroxide => L-ascorbate + dehydroascorbate + 2 H2O (EC 1.11.1.11; RXN-12440; spontaneous)
   enzyme: L-ascorbate peroxidase, encoded by CAJAN_12522.1, CAJAN_12523.1, CAJAN_12524.1, CAJAN_05077.1, CAJAN_33997.1, CAJAN_03105.1, CAJAN_21317.1, CAJAN_21451.1
2. dehydroascorbate + H2O + H+ => dehydroascorbate (bicyclic form) (RXN-12862; spontaneous)
3. dehydroascorbate (bicyclic form) => 2,3-didehydro-L-gulonate + H+ (RXN-12861; spontaneous)
   follows step 1
4. 2,3-didehydro-L-gulonate => 2-carboxy-L-xylonolactone (RXN-12870; spontaneous)
5. 2-carboxy-L-xylonolactone + H2O => 2-carboxy-L-threo-pentonate + H+ (RXN-12871; spontaneous)

Genes (8): CAJAN_12522.1, CAJAN_12523.1, CAJAN_12524.1, CAJAN_05077.1, CAJAN_33997.1, CAJAN_03105.1, CAJAN_21317.1, CAJAN_21451.1
